Clusters of the STRING functional association network
Organism: Streptosporangium amethystogenes

Glycolysis: GCA_000721075_00601; GCA_000721075_00602; GCA_000721075_00603; GCA_000721075_02699; GCA_000721075_04694
Mixed, incl. Glucokinase, and Glucose metabolism: GCA_000721075_02062; GCA_000721075_02063; GCA_000721075_02064; GCA_000721075_02065; GCA_000721075_02066
D-gluconate metabolic process, and Glucose metabolism: GCA_000721075_00560; GCA_000721075_00562; GCA_000721075_05907; GCA_000721075_06883; GCA_000721075_08047
Mixed, incl. pfkB family carbohydrate kinase, and Sugar-phosphatase activity: GCA_000721075_00354; GCA_000721075_02246; GCA_000721075_02324; GCA_000721075_02625; GCA_000721075_03027; GCA_000721075_05292; GCA_000721075_08620
Mixed, incl. Phosphoglucomutase/phosphomannomutase, C-terminal domain, and GDP-mannose metabolic process: GCA_000721075_01430; GCA_000721075_01431; GCA_000721075_01432; GCA_000721075_01433; GCA_000721075_03229; GCA_000721075_06000
ROK family: GCA_000721075_00188; GCA_000721075_00195; GCA_000721075_00307; GCA_000721075_01395; GCA_000721075_01750; GCA_000721075_01782; GCA_000721075_01962; GCA_000721075_02407; GCA_000721075_02581; GCA_000721075_02886; GCA_000721075_04658; GCA_000721075_05201; GCA_000721075_05624; GCA_000721075_06085; GCA_000721075_06562
ROK family, and Glucokinase: GCA_000721075_00188; GCA_000721075_00195; GCA_000721075_01395; GCA_000721075_01750; GCA_000721075_01782; GCA_000721075_02407; GCA_000721075_02581; GCA_000721075_02886; GCA_000721075_05624; GCA_000721075_06085
Mixed, incl. Glucokinase, and Aldose 1-epimerase: GCA_000721075_02407; GCA_000721075_02581; GCA_000721075_02886; GCA_000721075_05624; GCA_000721075_06085
Phosphotransferase system: GCA_000721075_00360; GCA_000721075_01401; GCA_000721075_01402; GCA_000721075_01403; GCA_000721075_01406
SIS domain, and Amino sugar metabolic process: GCA_000721075_00977; GCA_000721075_01036; GCA_000721075_01404; GCA_000721075_01804; GCA_000721075_01805; GCA_000721075_01806; GCA_000721075_02724; GCA_000721075_02893; GCA_000721075_02895; GCA_000721075_03346; GCA_000721075_03370; GCA_000721075_03380
L-glutamine aminotransferase activity, and Cell morphogenesis: GCA_000721075_01036; GCA_000721075_01404; GCA_000721075_02724; GCA_000721075_03370; GCA_000721075_03380
Mixed, incl. CutC family, and L-asparaginase II: GCA_000721075_00587; GCA_000721075_00592; GCA_000721075_00593; GCA_000721075_05754; GCA_000721075_05755
Mixed, incl. Alcohol dehydrogenase GroES-like domain, and Pentose catabolic process: GCA_000721075_00329; GCA_000721075_00358; GCA_000721075_01506; GCA_000721075_01507; GCA_000721075_01509; GCA_000721075_01791; GCA_000721075_02014; GCA_000721075_02910; GCA_000721075_02911; GCA_000721075_02912; GCA_000721075_02996; GCA_000721075_03013; GCA_000721075_03035; GCA_000721075_03948; GCA_000721075_04067; GCA_000721075_04373; GCA_000721075_04374; GCA_000721075_04379; GCA_000721075_04380; GCA_000721075_04400; GCA_000721075_04659; GCA_000721075_04660; GCA_000721075_04711; GCA_000721075_04712; GCA_000721075_04713; GCA_000721075_06874; GCA_000721075_06939; GCA_000721075_07091; GCA_000721075_07175; GCA_000721075_07934; GCA_000721075_07984; GCA_000721075_07987
Mixed, incl. Pentose catabolic process, and FGGY family of carbohydrate kinases, C-terminal domain: GCA_000721075_00358; GCA_000721075_02014; GCA_000721075_02910; GCA_000721075_02911; GCA_000721075_03035; GCA_000721075_04373; GCA_000721075_04374; GCA_000721075_04379; GCA_000721075_04380; GCA_000721075_04659; GCA_000721075_04660; GCA_000721075_04711; GCA_000721075_04712; GCA_000721075_04713; GCA_000721075_06939; GCA_000721075_07175; GCA_000721075_07934
D-xylose metabolic process, and Zinc-binding dehydrogenase: GCA_000721075_00358; GCA_000721075_02014; GCA_000721075_04659; GCA_000721075_04660; GCA_000721075_06939; GCA_000721075_07175
L-rhamnose mutarotase, and FGGY family of carbohydrate kinases, C-terminal domain: GCA_000721075_02910; GCA_000721075_02911; GCA_000721075_04373; GCA_000721075_04379; GCA_000721075_04380
Mixed, incl. Zinc-binding dehydrogenase, and Iron-containing alcohol dehydrogenase: GCA_000721075_00329; GCA_000721075_01791; GCA_000721075_02912; GCA_000721075_02996; GCA_000721075_03013; GCA_000721075_03948; GCA_000721075_04067; GCA_000721075_04400; GCA_000721075_06874; GCA_000721075_07091; GCA_000721075_07984; GCA_000721075_07987
Naphthalene degradation, and Iron-containing alcohol dehydrogenase: GCA_000721075_01791; GCA_000721075_02912; GCA_000721075_02996; GCA_000721075_03013; GCA_000721075_03948; GCA_000721075_07987
Mixed, incl. Glutathione metabolism, and Peptidase family M28: GCA_000721075_00261; GCA_000721075_01293; GCA_000721075_01620; GCA_000721075_01621; GCA_000721075_01623; GCA_000721075_02457; GCA_000721075_02559; GCA_000721075_02670; GCA_000721075_02671; GCA_000721075_03241; GCA_000721075_03766; GCA_000721075_03767; GCA_000721075_05296; GCA_000721075_06657; GCA_000721075_06658; GCA_000721075_06921; GCA_000721075_06922; GCA_000721075_06923; GCA_000721075_06926; GCA_000721075_06927; GCA_000721075_06928; GCA_000721075_06933; GCA_000721075_06934; GCA_000721075_07279; GCA_000721075_07511
Glutathione metabolism, and Glutamine synthetase N-terminal domain: GCA_000721075_00261; GCA_000721075_01293; GCA_000721075_02457; GCA_000721075_02559; GCA_000721075_02670; GCA_000721075_02671; GCA_000721075_03241; GCA_000721075_05296; GCA_000721075_06921; GCA_000721075_06922; GCA_000721075_06923; GCA_000721075_06926; GCA_000721075_06927; GCA_000721075_06928; GCA_000721075_06933; GCA_000721075_06934; GCA_000721075_07279; GCA_000721075_07511
Glutathione metabolism: GCA_000721075_00261; GCA_000721075_01293; GCA_000721075_02457; GCA_000721075_02559; GCA_000721075_02670; GCA_000721075_02671; GCA_000721075_03241; GCA_000721075_05296; GCA_000721075_06927; GCA_000721075_07279; GCA_000721075_07511
Cytosol aminopeptidase family, catalytic domain, and Peptide catabolic process: GCA_000721075_02457; GCA_000721075_02559; GCA_000721075_05296; GCA_000721075_06927; GCA_000721075_07511
Mixed, incl. Glutamine synthetase N-terminal domain, and Peptidase dimerisation domain: GCA_000721075_06921; GCA_000721075_06922; GCA_000721075_06923; GCA_000721075_06926; GCA_000721075_06928; GCA_000721075_06933; GCA_000721075_06934
Mixed, incl. Peptidase family M28, and Methyl indole-3-acetate esterase activity: GCA_000721075_01620; GCA_000721075_01621; GCA_000721075_01623; GCA_000721075_03766; GCA_000721075_03767; GCA_000721075_06657; GCA_000721075_06658
Structural constituent of ribosome: GCA_000721075_00122; GCA_000721075_00219; GCA_000721075_00225; GCA_000721075_00993; GCA_000721075_00996; GCA_000721075_01008; GCA_000721075_01012; GCA_000721075_01164; GCA_000721075_02722; GCA_000721075_03381; GCA_000721075_03382; GCA_000721075_03387; GCA_000721075_03389; GCA_000721075_03391; GCA_000721075_03392; GCA_000721075_03393; GCA_000721075_03397; GCA_000721075_03398; GCA_000721075_03399; GCA_000721075_03400; GCA_000721075_03401; GCA_000721075_03402; GCA_000721075_03403; GCA_000721075_03404; GCA_000721075_03405; GCA_000721075_03406; GCA_000721075_03407; GCA_000721075_03408; GCA_000721075_03409; GCA_000721075_03410; GCA_000721075_03411; GCA_000721075_03413; GCA_000721075_03414; GCA_000721075_03415; GCA_000721075_03416; GCA_000721075_03417; GCA_000721075_03420; GCA_000721075_03421; GCA_000721075_03739; GCA_000721075_03746; GCA_000721075_05943; GCA_000721075_05944; GCA_000721075_06064; GCA_000721075_06065; GCA_000721075_06429; GCA_000721075_06685; GCA_000721075_07482; GCA_000721075_07483; GCA_000721075_07485; GCA_000721075_07486; GCA_000721075_07799; GCA_000721075_07800
Structural constituent of ribosome: GCA_000721075_00122; GCA_000721075_00219; GCA_000721075_00996; GCA_000721075_01008; GCA_000721075_01012; GCA_000721075_01164; GCA_000721075_02722; GCA_000721075_03381; GCA_000721075_03387; GCA_000721075_03391; GCA_000721075_03392; GCA_000721075_03400; GCA_000721075_03403; GCA_000721075_03404; GCA_000721075_03405; GCA_000721075_03407; GCA_000721075_03409; GCA_000721075_03410; GCA_000721075_03414; GCA_000721075_03415; GCA_000721075_03416; GCA_000721075_03417; GCA_000721075_03420; GCA_000721075_03421; GCA_000721075_03739; GCA_000721075_03746; GCA_000721075_05943; GCA_000721075_05944; GCA_000721075_06064; GCA_000721075_06065; GCA_000721075_06429; GCA_000721075_06685; GCA_000721075_07483; GCA_000721075_07485; GCA_000721075_07486; GCA_000721075_07799; GCA_000721075_07800
Structural constituent of ribosome: GCA_000721075_00122; GCA_000721075_00219; GCA_000721075_00996; GCA_000721075_01008; GCA_000721075_01012; GCA_000721075_01164; GCA_000721075_02722; GCA_000721075_03381; GCA_000721075_03387; GCA_000721075_03391; GCA_000721075_03392; GCA_000721075_03400; GCA_000721075_03403; GCA_000721075_03407; GCA_000721075_03409; GCA_000721075_03410; GCA_000721075_03414; GCA_000721075_03415; GCA_000721075_03416; GCA_000721075_03421; GCA_000721075_03746; GCA_000721075_05943; GCA_000721075_05944; GCA_000721075_06064; GCA_000721075_06065; GCA_000721075_07799; GCA_000721075_07800
Structural constituent of ribosome: GCA_000721075_00219; GCA_000721075_00996; GCA_000721075_03381; GCA_000721075_03400; GCA_000721075_03403; GCA_000721075_03410; GCA_000721075_03414; GCA_000721075_03415; GCA_000721075_03416; GCA_000721075_03421; GCA_000721075_05943; GCA_000721075_06065; GCA_000721075_07799; GCA_000721075_07800
Structural constituent of ribosome: GCA_000721075_00122; GCA_000721075_01008; GCA_000721075_01012; GCA_000721075_01164; GCA_000721075_02722; GCA_000721075_03387; GCA_000721075_03391; GCA_000721075_03392; GCA_000721075_03407; GCA_000721075_03409; GCA_000721075_03746; GCA_000721075_05944; GCA_000721075_06064
Mixed, incl. Ribosomal protein L11/L12, and Elongation factor G, domain IV: GCA_000721075_03405; GCA_000721075_03417; GCA_000721075_03420; GCA_000721075_06429; GCA_000721075_07483
rRNA-binding, and Initiation factor: GCA_000721075_00225; GCA_000721075_03389; GCA_000721075_03393; GCA_000721075_03397; GCA_000721075_03398; GCA_000721075_03399; GCA_000721075_03401; GCA_000721075_03402; GCA_000721075_03406; GCA_000721075_03408; GCA_000721075_03411; GCA_000721075_03413; GCA_000721075_07482
Large ribosomal subunit, and KOW (Kyprides, Ouzounis, Woese) motif.: GCA_000721075_03397; GCA_000721075_03398; GCA_000721075_03399; GCA_000721075_03402; GCA_000721075_03406
Initiation factor, and Small ribosomal subunit: GCA_000721075_00225; GCA_000721075_03389; GCA_000721075_03393; GCA_000721075_03408; GCA_000721075_03411; GCA_000721075_03413
Small ribosomal subunit, and Ribosomal protein S1-like RNA-binding domain: GCA_000721075_02082; GCA_000721075_03390; GCA_000721075_03418; GCA_000721075_03422; GCA_000721075_05797
Translational termination, and Threonyl and Alanyl tRNA synthetase second additional domain: GCA_000721075_01212; GCA_000721075_01380; GCA_000721075_03738; GCA_000721075_06023; GCA_000721075_07985
DNA-templated transcription, termination: GCA_000721075_00227; GCA_000721075_01167; GCA_000721075_02302; GCA_000721075_02660; GCA_000721075_04903; GCA_000721075_07481
Mixed, incl. Enoyl-CoA hydratase/isomerase, and Copper: GCA_000721075_00508; GCA_000721075_02484; GCA_000721075_03888; GCA_000721075_03889; GCA_000721075_04278; GCA_000721075_04427; GCA_000721075_04431; GCA_000721075_04444; GCA_000721075_06984; GCA_000721075_07201; GCA_000721075_08284; GCA_000721075_08393
Mixed, incl. enoyl-CoA hydratase activity, and NAD(P)H-binding: GCA_000721075_00508; GCA_000721075_02484; GCA_000721075_04278; GCA_000721075_04427; GCA_000721075_04444; GCA_000721075_08284
Mixed, incl. Cold shock protein domain, and RNA catabolic process: GCA_000721075_00218; GCA_000721075_00404; GCA_000721075_00459; GCA_000721075_00529; GCA_000721075_00793; GCA_000721075_01087; GCA_000721075_02326; GCA_000721075_02536; GCA_000721075_03366; GCA_000721075_04210; GCA_000721075_05338; GCA_000721075_06149; GCA_000721075_06389; GCA_000721075_06483; GCA_000721075_06968; GCA_000721075_07345; GCA_000721075_07567; GCA_000721075_07801; GCA_000721075_08250
Mixed, incl. 3 exoribonuclease family, domain 1, and NusB family: GCA_000721075_00218; GCA_000721075_00404; GCA_000721075_00529; GCA_000721075_00793; GCA_000721075_01087; GCA_000721075_02326; GCA_000721075_04210; GCA_000721075_06149; GCA_000721075_06483; GCA_000721075_06968; GCA_000721075_07801; GCA_000721075_08250
